# Fructose and mannose metabolism - Candidatus Haliotispira prima
KEGG pathway hpri00051
Organism: Candidatus Haliotispira prima (Prokaryotes > Bacteria > Spirochaetota > Haliotispira)
Genes are placed on KEGG's reference pathway by orthology. The organism may not use every step.
Only part of this genome's gene assignments is listed here.
Class: Metabolism > Carbohydrate metabolism

Reactions
  D-Mannose => D-Mannose 6-phosphate. ATP + D-Mannose <=> ADP + D-Mannose 6-phosphate (R01326, EC 2.7.1.1). Catalysed by hexokinase: P0082_04775.
  D-Fructose 6-phosphate <=> D-Mannose 6-phosphate. D-Mannose 6-phosphate <=> D-Fructose 6-phosphate (R00772, EC 5.3.1.8). Catalysed by mannose-6-phosphate isomerase: manA (P0082_08645).
  GDP-mannose => GDP-4-dehydro-6-deoxy-D-mannose. GDP-mannose <=> GDP-4-dehydro-6-deoxy-D-mannose + H2O (R00888, EC 4.2.1.47). Catalysed by GDPmannose 4,6-dehydratase: gmd (P0082_09480).
  D-Fructose => D-Fructose 6-phosphate. ATP + D-Fructose <=> ADP + D-Fructose 6-phosphate (R00760, EC 2.7.1.1). Catalysed by hexokinase: P0082_04775.
  D-Fructose 1,6-bisphosphate => D-Fructose 6-phosphate. D-Fructose 1,6-bisphosphate + H2O <=> D-Fructose 6-phosphate + Orthophosphate (R00762, EC 3.1.3.11). Catalysed by fructose-1,6-bisphosphatase I / sedoheptulose-1,7-bisphosphatase: P0082_03155.
  D-Fructose 1,6-bisphosphate <=> D-Glyceraldehyde 3-phosphate. D-Fructose 1,6-bisphosphate <=> Glycerone phosphate + D-Glyceraldehyde 3-phosphate (R01068, EC 4.1.2.13). Catalysed by fructose-bisphosphate aldolase, class II: fbaA (P0082_05990).
  D-Glyceraldehyde 3-phosphate <=> Glycerone phosphate (R01015, EC 5.3.1.1). Catalysed by triosephosphate isomerase (TIM): tpiA (P0082_08010).
  D-Fructose 1-phosphate <=> Glycerone phosphate + D-Glyceraldehyde (R02568, EC 4.1.2.13). Catalysed by fructose-bisphosphate aldolase, class II: fbaA.
  D-Sorbitol <=> D-Fructose. D-Sorbitol + NAD+ <=> D-Fructose + NADH + H+ (R00875, EC 1.1.1.-). Catalysed by galactitol 2-dehydrogenase / sorbitol dehydrogenase: P0082_11525.
